# KEGG_TRNA_(GUANINE26-N2/GUANINE27-N2)-DIMETHYLTRANSFERASE

Organism: Populus trichocarpa
Source: PlantGSEA

tRNA (guanine26-N2/guanine27-N2)-dimethyltransferase

Genes (3):
- Potri.004G117900
- Potri.017G099200
- Potri.013G093500
